Organism: Chenopodium quinoa
Source: MapMan bin assignment (PLAZA 5.0)

Genes assigned to this bin (2):
- LOC110729641 (mediator of RNA polymerase II transcription subunit 22a-like)
- AUR62030412

MapMan bin: RNA biosynthesis > RNA polymerase II-dependent transcription > transcription co-activation > MEDIATOR complex > head module > component MED22
Identifier: 15.3.4.4.1.8
Parent bin: RNA biosynthesis > RNA polymerase II-dependent transcription > transcription co-activation > MEDIATOR complex > head module
